# Dtl
Organism: Mus musculus (translated from human by orthology)
Evidence: text mining, prediction, high-throughput screens or automatic expansion of pathway diagrams; not curated as such by hand
Identifier: Q3TLR7
Protein name: Denticleless protein homolog

Text-mined or predicted regulation:
1. Transcription factors without a cited paper, each regulates transcription of Dtl: Cebpa, Egr1, Esr1, Ets1, Fos, Foxa1, Gata2, Gata3, Spi1, Stat1, Tal1, Tfap2c [PAZAR, DoRothEA confidence D]; Ctcf [ENCODE-proximal, PAZAR, DoRothEA confidence D]; Hnf4a [JASPAR, PAZAR, DoRothEA confidence C]; Nrf1 [ENCODE-proximal]